Aliivibrio_sp__A24_bc68__testmultiplegenomes_RAST_fbamodel_SEED_model (TheMEMOLab/SalmonMicrobialGenomeAtlas_SMGA): Transport (part 1 of 2)
Organism: Aliivibrio sp.
152 reactions and 203 genes.
The model file names no subsystems; reactions are grouped by the subsystem or pathway that their identifiers have in BiGG, VMH, KEGG or MetaCyc, so a group may be only a fragment of its pathway.

1. Transport of dicarboxylates extracellular, EC 2.A.56.-.-
   H+ [extracellular_0] + Fumarate [extracellular_0] <=> H+ [cytosol_0] + Fumarate [cytosol_0]
   Genes: Aliivibrio_sp._A24_bc68__testmultiplegenomes.RAST.CDS.551 or Aliivibrio_sp._A24_bc68__testmultiplegenomes.RAST.CDS.264

2. hydrogenase (ubiquinone-8: 2 protons) (periplasm), EC 1.18.99.1
   2 H+ [cytosol_0] + H2 [cytosol_0] + Ubiquinone-8 [cytosol_0] => 2 H+ [extracellular_0] + Ubiquinol-8 [cytosol_0]
   Genes: Aliivibrio_sp._A24_bc68__testmultiplegenomes.RAST.CDS.1878 or Aliivibrio_sp._A24_bc68__testmultiplegenomes.RAST.CDS.1762

3. NAD(P) transhydrogenase (periplasm), EC 1.6.1.1
   NADH [cytosol_0] + NADP [cytosol_0] + 2 H+ [extracellular_0] => NAD [cytosol_0] + NADPH [cytosol_0] + 2 H+ [cytosol_0]
   Genes: Aliivibrio_sp._A24_bc68__testmultiplegenomes.RAST.CDS.3175 or Aliivibrio_sp._A24_bc68__testmultiplegenomes.RAST.CDS.3174 or Aliivibrio_sp._A24_bc68__testmultiplegenomes.RAST.CDS.3175 or Aliivibrio_sp._A24_bc68__testmultiplegenomes.RAST.CDS.188

4. Ammonia transport via diffusion
   NH3 [extracellular_0] <=> NH3 [cytosol_0]
   Genes: Aliivibrio_sp._A24_bc68__testmultiplegenomes.RAST.CDS.463

5. phosphate transporting ATPase, EC 3.6.3.27, 3.A.1.7.-, 7.3.2.1
   H2O [cytosol_0] + ATP [cytosol_0] + Phosphate [extracellular_0] => ADP [cytosol_0] + 2 Phosphate [cytosol_0] + H+ [cytosol_0]
   Genes: (Aliivibrio_sp._A24_bc68__testmultiplegenomes.RAST.CDS.3152 or Aliivibrio_sp._A24_bc68__testmultiplegenomes.RAST.CDS.1012 or Aliivibrio_sp._A24_bc68__testmultiplegenomes.RAST.CDS.618) or (Aliivibrio_sp._A24_bc68__testmultiplegenomes.RAST.CDS.619 or Aliivibrio_sp._A24_bc68__testmultiplegenomes.RAST.CDS.1011) or (Aliivibrio_sp._A24_bc68__testmultiplegenomes.RAST.CDS.1009 or Aliivibrio_sp._A24_bc68__testmultiplegenomes.RAST.CDS.621) or (Aliivibrio_sp._A24_bc68__testmultiplegenomes.RAST.CDS.3404 or Aliivibrio_sp._A24_bc68__testmultiplegenomes.RAST.CDS.1699) or (Aliivibrio_sp._A24_bc68__testmultiplegenomes.RAST.CDS.620 or Aliivibrio_sp._A24_bc68__testmultiplegenomes.RAST.CDS.1010)

6. acetate reversible transport via proton symport, EC 2.A.1.13.-
   Acetate [extracellular_0] + H+ [extracellular_0] <=> Acetate [cytosol_0] + H+ [cytosol_0]
   Genes: Aliivibrio_sp._A24_bc68__testmultiplegenomes.RAST.CDS.1656

7. Inorganic phosphate transporter, EC 2.A.20.-.-
   Phosphate [cytosol_0] + H+ [cytosol_0] => Phosphate [extracellular_0] + H+ [extracellular_0]
   Genes: Aliivibrio_sp._A24_bc68__testmultiplegenomes.RAST.CDS.378

8. Nitrate reductase (Menaquinol-8) (periplasm)
   2 H+ [cytosol_0] + Nitrate [cytosol_0] + Menaquinol 8 [cytosol_0] => H2O [cytosol_0] + 2 H+ [extracellular_0] + Nitrite [cytosol_0] + Menaquinone 8 [cytosol_0]
   Genes: Aliivibrio_sp._A24_bc68__testmultiplegenomes.RAST.CDS.3543 or (Aliivibrio_sp._A24_bc68__testmultiplegenomes.RAST.CDS.2065 or Aliivibrio_sp._A24_bc68__testmultiplegenomes.RAST.CDS.3542)

9. Nitrate reductase (Ubiquinol-8) (periplasm), EC 1.7.99.4
   2 H+ [cytosol_0] + Nitrate [cytosol_0] + Ubiquinol-8 [cytosol_0] => H2O [cytosol_0] + 2 H+ [extracellular_0] + Nitrite [cytosol_0] + Ubiquinone-8 [cytosol_0]
   Genes: (Aliivibrio_sp._A24_bc68__testmultiplegenomes.RAST.CDS.705 and Aliivibrio_sp._A24_bc68__testmultiplegenomes.RAST.CDS.704) or Aliivibrio_sp._A24_bc68__testmultiplegenomes.RAST.CDS.3543

10. D glucose transport via PEP Pyr PTS
   D-Glucose [extracellular_0] + Phosphoenolpyruvate [cytosol_0] => Pyruvate [cytosol_0] + D-glucose-6-phosphate [cytosol_0]
   Genes: Aliivibrio_sp._A24_bc68__testmultiplegenomes.RAST.CDS.712 or Aliivibrio_sp._A24_bc68__testmultiplegenomes.RAST.CDS.1514 or Aliivibrio_sp._A24_bc68__testmultiplegenomes.RAST.CDS.711 or (Aliivibrio_sp._A24_bc68__testmultiplegenomes.RAST.CDS.2946 or Aliivibrio_sp._A24_bc68__testmultiplegenomes.RAST.CDS.881) or (Aliivibrio_sp._A24_bc68__testmultiplegenomes.RAST.CDS.2824 or Aliivibrio_sp._A24_bc68__testmultiplegenomes.RAST.CDS.3735) or Aliivibrio_sp._A24_bc68__testmultiplegenomes.RAST.CDS.713 or (Aliivibrio_sp._A24_bc68__testmultiplegenomes.RAST.CDS.2946 or Aliivibrio_sp._A24_bc68__testmultiplegenomes.RAST.CDS.881) or Aliivibrio_sp._A24_bc68__testmultiplegenomes.RAST.CDS.1514

11. salicin transport via PEP:Pyr PTS
   Phosphoenolpyruvate [cytosol_0] + Salicin [extracellular_0] <=> Pyruvate [cytosol_0] + Salicin-6P [cytosol_0]
   Genes: Aliivibrio_sp._A24_bc68__testmultiplegenomes.RAST.CDS.712

12. D-glucosamine transport via PEP:Pyr PTS
   Phosphoenolpyruvate [cytosol_0] + GLUM [extracellular_0] <=> Pyruvate [cytosol_0] + D-Glucosamine phosphate [cytosol_0]
   Genes: Aliivibrio_sp._A24_bc68__testmultiplegenomes.RAST.CDS.712

13. D-fructose transport via PEP:Pyr PTS
   Phosphoenolpyruvate [cytosol_0] + D-Fructose [extracellular_0] <=> Pyruvate [cytosol_0] + D-fructose-1-phosphate [cytosol_0]
   Genes: (Aliivibrio_sp._A24_bc68__testmultiplegenomes.RAST.CDS.3644 or Aliivibrio_sp._A24_bc68__testmultiplegenomes.RAST.CDS.2936) or Aliivibrio_sp._A24_bc68__testmultiplegenomes.RAST.CDS.712 or Aliivibrio_sp._A24_bc68__testmultiplegenomes.RAST.CDS.3644 or (Aliivibrio_sp._A24_bc68__testmultiplegenomes.RAST.CDS.2936 or Aliivibrio_sp._A24_bc68__testmultiplegenomes.RAST.CDS.2943 or Aliivibrio_sp._A24_bc68__testmultiplegenomes.RAST.CDS.3642) or (Aliivibrio_sp._A24_bc68__testmultiplegenomes.RAST.CDS.2936 or Aliivibrio_sp._A24_bc68__testmultiplegenomes.RAST.CDS.2943 or Aliivibrio_sp._A24_bc68__testmultiplegenomes.RAST.CDS.3642)

14. mannitol transport via PEP:Pyr PTS
   Phosphoenolpyruvate [cytosol_0] + D-Mannitol [extracellular_0] <=> Pyruvate [cytosol_0] + D-mannitol-1-phosphate [cytosol_0]
   Genes: Aliivibrio_sp._A24_bc68__testmultiplegenomes.RAST.CDS.712

15. maltose transport via PEP:Pyr PTS
   Phosphoenolpyruvate [cytosol_0] + Maltose [extracellular_0] <=> Pyruvate [cytosol_0] + maltose-6-phosphate [cytosol_0]
   Genes: Aliivibrio_sp._A24_bc68__testmultiplegenomes.RAST.CDS.348 or Aliivibrio_sp._A24_bc68__testmultiplegenomes.RAST.CDS.712 or Aliivibrio_sp._A24_bc68__testmultiplegenomes.RAST.CDS.1514 or Aliivibrio_sp._A24_bc68__testmultiplegenomes.RAST.CDS.1514

16. sucrose transport via PEP:Pyr PTS
   Phosphoenolpyruvate [cytosol_0] + Sucrose [extracellular_0] <=> Pyruvate [cytosol_0] + 6-Phosphosucrose [cytosol_0]
   Genes: Aliivibrio_sp._A24_bc68__testmultiplegenomes.RAST.CDS.3676 or Aliivibrio_sp._A24_bc68__testmultiplegenomes.RAST.CDS.3676 or Aliivibrio_sp._A24_bc68__testmultiplegenomes.RAST.CDS.712

17. Galactitol transport via PEP:Pyr PTS
   Phosphoenolpyruvate [cytosol_0] + Dulcose [extracellular_0] <=> Pyruvate [cytosol_0] + Galactitol 1-phosphate [cytosol_0]
   Genes: Aliivibrio_sp._A24_bc68__testmultiplegenomes.RAST.CDS.712

18. N-Acetyl-D-glucosamine transport via PEP:Pyr PTS
   Phosphoenolpyruvate [cytosol_0] + N-Acetyl-D-glucosamine [extracellular_0] <=> Pyruvate [cytosol_0] + N-Acetyl-D-glucosamine 6-phosphate [cytosol_0]
   Genes: Aliivibrio_sp._A24_bc68__testmultiplegenomes.RAST.CDS.712

19. arbutin transport via PEP:Pyr PTS
   Phosphoenolpyruvate [cytosol_0] + Ursin [extracellular_0] <=> Pyruvate [cytosol_0] + Arbutin-6P [cytosol_0]
   Genes: Aliivibrio_sp._A24_bc68__testmultiplegenomes.RAST.CDS.712

20. D-sorbitol transport via PEP:Pyr PTS (periplasm)
   Phosphoenolpyruvate [cytosol_0] + Sorbitol [extracellular_0] <=> Pyruvate [cytosol_0] + Sorbitol 6-phosphate [cytosol_0]
   Genes: Aliivibrio_sp._A24_bc68__testmultiplegenomes.RAST.CDS.712

21. D-mannose transport via PEP:Pyr PTS
   Phosphoenolpyruvate [cytosol_0] + D-Mannose [extracellular_0] <=> Pyruvate [cytosol_0] + D-mannose-6-phosphate [cytosol_0]
   Genes: Aliivibrio_sp._A24_bc68__testmultiplegenomes.RAST.CDS.712 or Aliivibrio_sp._A24_bc68__testmultiplegenomes.RAST.CDS.2940 or Aliivibrio_sp._A24_bc68__testmultiplegenomes.RAST.CDS.2940 or Aliivibrio_sp._A24_bc68__testmultiplegenomes.RAST.CDS.2940

22. trehalose transport via PEP:Pyr PTS
   Phosphoenolpyruvate [cytosol_0] + TRHL [extracellular_0] <=> Pyruvate [cytosol_0] + Trehalose 6-phosphate [cytosol_0]
   Genes: Aliivibrio_sp._A24_bc68__testmultiplegenomes.RAST.CDS.3124 or Aliivibrio_sp._A24_bc68__testmultiplegenomes.RAST.CDS.3124 or Aliivibrio_sp._A24_bc68__testmultiplegenomes.RAST.CDS.712

23. N-acetylmuramate transport via PEP:Pyr PTS (periplasm)
   Phosphoenolpyruvate [cytosol_0] + N-Acetylmuramate [extracellular_0] <=> Pyruvate [cytosol_0] + MurNAc 6-phosphate [cytosol_0]
   Genes: Aliivibrio_sp._A24_bc68__testmultiplegenomes.RAST.CDS.1693 or Aliivibrio_sp._A24_bc68__testmultiplegenomes.RAST.CDS.1693

24. Mannose-6-phosphate transport via phosphate antiport (periplasm)
   2 Phosphate [cytosol_0] + D-mannose-6-phosphate [extracellular_0] <=> 2 Phosphate [extracellular_0] + D-mannose-6-phosphate [cytosol_0]
   Genes: Aliivibrio_sp._A24_bc68__testmultiplegenomes.RAST.CDS.3816

25. Glucose-6-phosphate transport via phosphate antiport
   2 Phosphate [cytosol_0] + D-glucose-6-phosphate [extracellular_0] <=> 2 Phosphate [extracellular_0] + D-glucose-6-phosphate [cytosol_0]
   Genes: Aliivibrio_sp._A24_bc68__testmultiplegenomes.RAST.CDS.3816

26. phosphate transport inout via three Na plus symporter, EC 2.A.58.-.-
   Phosphate [extracellular_0] + 3 Na+ [extracellular_0] => Phosphate [cytosol_0] + 3 Na+ [cytosol_0]
   Genes: Aliivibrio_sp._A24_bc68__testmultiplegenomes.RAST.CDS.2393

27. sulfate transport in via proton symport, EC 2.A.53.-.-
   Sulfate [extracellular_0] + H+ [extracellular_0] <=> Sulfate [cytosol_0] + H+ [cytosol_0]
   Genes: Aliivibrio_sp._A24_bc68__testmultiplegenomes.RAST.CDS.3993 or Aliivibrio_sp._A24_bc68__testmultiplegenomes.RAST.CDS.863

28. O2 transport via diffusion
   O2 [extracellular_0] => O2 [cytosol_0]
   Genes: unknown gene

29. Nitrate reductase cytochrome-c type (2 protons translocated)
   3 H+ [extracellular_0] + Nitrate [cytosol_0] + Cytochrome-C-red [cytosol_0] => H2O [cytosol_0] + Nitrite [cytosol_0] + Cytochrome-C-ox [cytosol_0]
   Genes: (Aliivibrio_sp._A24_bc68__testmultiplegenomes.RAST.CDS.3541 or Aliivibrio_sp._A24_bc68__testmultiplegenomes.RAST.CDS.2066) or Aliivibrio_sp._A24_bc68__testmultiplegenomes.RAST.CDS.705 or Aliivibrio_sp._A24_bc68__testmultiplegenomes.RAST.CDS.704 or Aliivibrio_sp._A24_bc68__testmultiplegenomes.RAST.CDS.703 or Aliivibrio_sp._A24_bc68__testmultiplegenomes.RAST.CDS.3543 or (Aliivibrio_sp._A24_bc68__testmultiplegenomes.RAST.CDS.2065 or Aliivibrio_sp._A24_bc68__testmultiplegenomes.RAST.CDS.3542)

30. CO2 transporter via diffusion
   CO2 [extracellular_0] <=> CO2 [cytosol_0]
   Genes: unknown gene

31. Methane Transport
   Methane [extracellular_0] <=> Methane [cytosol_0]
   Genes: unknown gene

32. Proton sodium antiport
   2 H+ [cytosol_0] + Na+ [extracellular_0] <=> 2 H+ [extracellular_0] + Na+ [cytosol_0]
   Genes: Aliivibrio_sp._A24_bc68__testmultiplegenomes.RAST.CDS.1338 or Aliivibrio_sp._A24_bc68__testmultiplegenomes.RAST.CDS.689 or Aliivibrio_sp._A24_bc68__testmultiplegenomes.RAST.CDS.3697 or Aliivibrio_sp._A24_bc68__testmultiplegenomes.RAST.CDS.3697 or Aliivibrio_sp._A24_bc68__testmultiplegenomes.RAST.CDS.30 or (Aliivibrio_sp._A24_bc68__testmultiplegenomes.RAST.CDS.3390 and Aliivibrio_sp._A24_bc68__testmultiplegenomes.RAST.CDS.1508) or Aliivibrio_sp._A24_bc68__testmultiplegenomes.RAST.CDS.3390 or Aliivibrio_sp._A24_bc68__testmultiplegenomes.RAST.CDS.254 or Aliivibrio_sp._A24_bc68__testmultiplegenomes.RAST.CDS.1948 or Aliivibrio_sp._A24_bc68__testmultiplegenomes.RAST.CDS.787 or Aliivibrio_sp._A24_bc68__testmultiplegenomes.RAST.CDS.785 or Aliivibrio_sp._A24_bc68__testmultiplegenomes.RAST.CDS.788 or Aliivibrio_sp._A24_bc68__testmultiplegenomes.RAST.CDS.786 or Aliivibrio_sp._A24_bc68__testmultiplegenomes.RAST.CDS.412 or Aliivibrio_sp._A24_bc68__testmultiplegenomes.RAST.CDS.3518

33. hydrogen transport via diffusion (extracellular to periplasm)
   H2 [cytosol_0] <=> H2 [extracellular_0]
   Genes: unknown gene

34. H2Ot5
   H2O [extracellular_0] <=> H2O [cytosol_0]
   Genes: Aliivibrio_sp._A24_bc68__testmultiplegenomes.RAST.CDS.1253

35. ethanol transport via diffusion (extracellular to periplasm)
   Ethanol [cytosol_0] => Ethanol [extracellular_0]
   Genes: unknown gene

36. ADNt2r
   H+ [extracellular_0] + Adenosine [extracellular_0] <=> H+ [cytosol_0] + Adenosine [cytosol_0]
   Genes: Aliivibrio_sp._A24_bc68__testmultiplegenomes.RAST.CDS.1176

37. Transport of succinate extracellular, EC 2.A.56.-.-
   Succinate [extracellular_0] + H+ [extracellular_0] <=> Succinate [cytosol_0] + H+ [cytosol_0]
   Genes: Aliivibrio_sp._A24_bc68__testmultiplegenomes.RAST.CDS.1656 or Aliivibrio_sp._A24_bc68__testmultiplegenomes.RAST.CDS.551 or Aliivibrio_sp._A24_bc68__testmultiplegenomes.RAST.CDS.264

38. L-methionine R-oxide transport via ABC system
   H2O [cytosol_0] + ATP [cytosol_0] + L-methionine R-oxide [extracellular_0] => ADP [cytosol_0] + Phosphate [cytosol_0] + H+ [cytosol_0] + L-methionine R-oxide [cytosol_0]
   Genes: Aliivibrio_sp._A24_bc68__testmultiplegenomes.RAST.CDS.2168 and Aliivibrio_sp._A24_bc68__testmultiplegenomes.RAST.CDS.2169

39. Lead (Pb+2) ABC transporter
   H2O [cytosol_0] + ATP [cytosol_0] + Pb [cytosol_0] => ADP [cytosol_0] + Phosphate [cytosol_0] + H+ [cytosol_0] + Pb [extracellular_0]
   Genes: Aliivibrio_sp._A24_bc68__testmultiplegenomes.RAST.CDS.1152 or Aliivibrio_sp._A24_bc68__testmultiplegenomes.RAST.CDS.2061

40. deoxyuridine transport in via proton symport (periplasm)
   H+ [extracellular_0] + Deoxyuridine [extracellular_0] <=> H+ [cytosol_0] + Deoxyuridine [cytosol_0]
   Genes: Aliivibrio_sp._A24_bc68__testmultiplegenomes.RAST.CDS.1176

41. phosphate ABC transporter permease protein
   PPi [cytosol_0] + H+ [cytosol_0] => PPi [extracellular_0] + H+ [extracellular_0]
   Genes: Aliivibrio_sp._A24_bc68__testmultiplegenomes.RAST.CDS.378

42. Transport of putrescine extracellular
   H+ [extracellular_0] + Putrescine [extracellular_0] => H+ [cytosol_0] + Putrescine [cytosol_0]
   Genes: Aliivibrio_sp._A24_bc68__testmultiplegenomes.RAST.CDS.4077

43. putrescine/ornithine antiporter (periplasm)
   Ornithine [cytosol_0] + Putrescine [extracellular_0] <=> Ornithine [extracellular_0] + Putrescine [cytosol_0]
   Genes: Aliivibrio_sp._A24_bc68__testmultiplegenomes.RAST.CDS.4077

44. ornithine transport via ABC system, EC 3.6.3.21
   H2O [cytosol_0] + ATP [cytosol_0] + Ornithine [extracellular_0] => ADP [cytosol_0] + Phosphate [cytosol_0] + Ornithine [cytosol_0] + H+ [cytosol_0]
   Genes: Aliivibrio_sp._A24_bc68__testmultiplegenomes.RAST.CDS.1039 or Aliivibrio_sp._A24_bc68__testmultiplegenomes.RAST.CDS.1038 or Aliivibrio_sp._A24_bc68__testmultiplegenomes.RAST.CDS.1040 or Aliivibrio_sp._A24_bc68__testmultiplegenomes.RAST.CDS.1041

45. arginine/ornithine antiporter (periplasm)
   L-Arginine [extracellular_0] + Ornithine [cytosol_0] <=> L-Arginine [cytosol_0] + Ornithine [extracellular_0]
   Genes: Aliivibrio_sp._A24_bc68__testmultiplegenomes.RAST.CDS.1390 or Aliivibrio_sp._A24_bc68__testmultiplegenomes.RAST.CDS.708

46. ARGt2
   L-Arginine [extracellular_0] + H+ [extracellular_0] <=> L-Arginine [cytosol_0] + H+ [cytosol_0]
   Genes: unknown gene

47. Cadmium translocating P type ATPase, EC 3.6.3.3, 3.6.3.46, 3.A.3.-.-
   H2O [cytosol_0] + ATP [cytosol_0] + Cd2+ [cytosol_0] => ADP [cytosol_0] + Phosphate [cytosol_0] + H+ [cytosol_0] + Cd2+ [extracellular_0]
   Genes: Aliivibrio_sp._A24_bc68__testmultiplegenomes.RAST.CDS.1152 or Aliivibrio_sp._A24_bc68__testmultiplegenomes.RAST.CDS.2061

48. Cob(1)alamin transport via ABC system (periplasm), EC 3.6.3.33
   H2O [cytosol_0] + ATP [cytosol_0] + Cbl [extracellular_0] => ADP [cytosol_0] + Phosphate [cytosol_0] + H+ [cytosol_0] + Cbl [cytosol_0]
   Genes: Aliivibrio_sp._A24_bc68__testmultiplegenomes.RAST.CDS.193 or Aliivibrio_sp._A24_bc68__testmultiplegenomes.RAST.CDS.4089

49. INSt2r
   H+ [extracellular_0] + Inosine [extracellular_0] <=> H+ [cytosol_0] + Inosine [cytosol_0]
   Genes: Aliivibrio_sp._A24_bc68__testmultiplegenomes.RAST.CDS.1176

50. ATP phosphohydrolase glycerol 3 phosphate importing, EC 3.6.3.20, 7.6.2.j
   H2O [cytosol_0] + ATP [cytosol_0] + Glycerol-3-phosphate [extracellular_0] => ADP [cytosol_0] + Phosphate [cytosol_0] + H+ [cytosol_0] + Glycerol-3-phosphate [cytosol_0]
   Genes: Aliivibrio_sp._A24_bc68__testmultiplegenomes.RAST.CDS.3858 or Aliivibrio_sp._A24_bc68__testmultiplegenomes.RAST.CDS.3861 or Aliivibrio_sp._A24_bc68__testmultiplegenomes.RAST.CDS.3859 or Aliivibrio_sp._A24_bc68__testmultiplegenomes.RAST.CDS.3860

51. glycerol-3-phosphate transport in via proton symport
   H+ [extracellular_0] + Glycerol-3-phosphate [extracellular_0] <=> H+ [cytosol_0] + Glycerol-3-phosphate [cytosol_0]
   Genes: Aliivibrio_sp._A24_bc68__testmultiplegenomes.RAST.CDS.1173

52. Succintate transport via proton symport (3 H)
   Succinate [extracellular_0] + 3 H+ [extracellular_0] => Succinate [cytosol_0] + 3 H+ [cytosol_0]
   Genes: Aliivibrio_sp._A24_bc68__testmultiplegenomes.RAST.CDS.551 or Aliivibrio_sp._A24_bc68__testmultiplegenomes.RAST.CDS.264

53. Transport of cytidine extracellular
   H+ [extracellular_0] + Cytidine [extracellular_0] <=> H+ [cytosol_0] + Cytidine [cytosol_0]
   Genes: Aliivibrio_sp._A24_bc68__testmultiplegenomes.RAST.CDS.1176

54. calcium transport in/out via proton antiporter, EC 2.A.19.-.-
   Ca2+ [cytosol_0] + H+ [extracellular_0] <=> Ca2+ [extracellular_0] + H+ [cytosol_0]
   Genes: Aliivibrio_sp._A24_bc68__testmultiplegenomes.RAST.CDS.2477

55. Transport of thymidine extracellular
   H+ [extracellular_0] + Thymidine [extracellular_0] <=> H+ [cytosol_0] + Thymidine [cytosol_0]
   Genes: Aliivibrio_sp._A24_bc68__testmultiplegenomes.RAST.CDS.1176

56. oligopeptide transporting ATPase, EC 3.6.3.23, 3.A.1.5.-
   H2O [cytosol_0] + ATP [cytosol_0] + Cys-Gly [extracellular_0] => ADP [cytosol_0] + Phosphate [cytosol_0] + H+ [cytosol_0] + Cys-Gly [cytosol_0]
   Genes: Aliivibrio_sp._A24_bc68__testmultiplegenomes.RAST.CDS.119 or Aliivibrio_sp._A24_bc68__testmultiplegenomes.RAST.CDS.117 or Aliivibrio_sp._A24_bc68__testmultiplegenomes.RAST.CDS.116

57. nickel transport via ABC system, EC 3.6.3.24, 7.2.2.i
   H2O [cytosol_0] + ATP [cytosol_0] + Ni2+ [extracellular_0] => ADP [cytosol_0] + Phosphate [cytosol_0] + H+ [cytosol_0] + Ni2+ [cytosol_0]
   Genes: (Aliivibrio_sp._A24_bc68__testmultiplegenomes.RAST.CDS.2152 or Aliivibrio_sp._A24_bc68__testmultiplegenomes.RAST.CDS.2151) or Aliivibrio_sp._A24_bc68__testmultiplegenomes.RAST.CDS.2154 or Aliivibrio_sp._A24_bc68__testmultiplegenomes.RAST.CDS.2175 or Aliivibrio_sp._A24_bc68__testmultiplegenomes.RAST.CDS.2176 or Aliivibrio_sp._A24_bc68__testmultiplegenomes.RAST.CDS.2178 or Aliivibrio_sp._A24_bc68__testmultiplegenomes.RAST.CDS.2177 or (Aliivibrio_sp._A24_bc68__testmultiplegenomes.RAST.CDS.2155 or Aliivibrio_sp._A24_bc68__testmultiplegenomes.RAST.CDS.118) or Aliivibrio_sp._A24_bc68__testmultiplegenomes.RAST.CDS.2174

58. potassium irreversible transport via proton symporter, EC 2.A.37.-.-
   H+ [extracellular_0] + K+ [extracellular_0] <=> H+ [cytosol_0] + K+ [cytosol_0]
   Genes: (Aliivibrio_sp._A24_bc68__testmultiplegenomes.RAST.CDS.92 or Aliivibrio_sp._A24_bc68__testmultiplegenomes.RAST.CDS.93) or (Aliivibrio_sp._A24_bc68__testmultiplegenomes.RAST.CDS.91 or Aliivibrio_sp._A24_bc68__testmultiplegenomes.RAST.CDS.36)

59. NMN permease (periplasm)
   Nicotinamide ribonucleotide [extracellular_0] <=> Nicotinamide ribonucleotide [cytosol_0]
   Genes: Aliivibrio_sp._A24_bc68__testmultiplegenomes.RAST.CDS.1542

60. nonpolar amino acid transporting ATPase, EC 3.6.3.22
   H2O [cytosol_0] + ATP [cytosol_0] + L-Methionine [extracellular_0] => ADP [cytosol_0] + Phosphate [cytosol_0] + L-Methionine [cytosol_0] + H+ [cytosol_0]
   Genes: (Aliivibrio_sp._A24_bc68__testmultiplegenomes.RAST.CDS.2169 and Aliivibrio_sp._A24_bc68__testmultiplegenomes.RAST.CDS.2168) or Aliivibrio_sp._A24_bc68__testmultiplegenomes.RAST.CDS.2167

61. L-methionine reversible transport via proton symport
   L-Methionine [extracellular_0] + H+ [extracellular_0] <=> H+ [cytosol_0] + L-Methionine [cytosol_0]
   Genes: unknown gene

62. Transport of deoxyadenosine extracellular
   H+ [extracellular_0] + Deoxyadenosine [extracellular_0] <=> H+ [cytosol_0] + Deoxyadenosine [cytosol_0]
   Genes: Aliivibrio_sp._A24_bc68__testmultiplegenomes.RAST.CDS.1176

63. zinc transport via ABC system, EC 3.A.1.15.-, 7.2.2.s
   H2O [cytosol_0] + ATP [cytosol_0] + Zn2+ [extracellular_0] => ADP [cytosol_0] + Phosphate [cytosol_0] + Zn2+ [cytosol_0] + H+ [cytosol_0]
   Genes: Aliivibrio_sp._A24_bc68__testmultiplegenomes.RAST.CDS.2012 or Aliivibrio_sp._A24_bc68__testmultiplegenomes.RAST.CDS.2015 or (Aliivibrio_sp._A24_bc68__testmultiplegenomes.RAST.CDS.2013 or Aliivibrio_sp._A24_bc68__testmultiplegenomes.RAST.CDS.2014)

64. Uridine permease
   H+ [extracellular_0] + Uridine [extracellular_0] <=> H+ [cytosol_0] + Uridine [cytosol_0]
   Genes: Aliivibrio_sp._A24_bc68__testmultiplegenomes.RAST.CDS.1176

65. Hexadecanoate transport via proton symport
   H+ [extracellular_0] + Palmitate [extracellular_0] <=> H+ [cytosol_0] + Palmitate [cytosol_0]
   Genes: Aliivibrio_sp._A24_bc68__testmultiplegenomes.RAST.CDS.4152 or Aliivibrio_sp._A24_bc68__testmultiplegenomes.RAST.CDS.797 or Aliivibrio_sp._A24_bc68__testmultiplegenomes.RAST.CDS.796 or Aliivibrio_sp._A24_bc68__testmultiplegenomes.RAST.CDS.2927

66. ATP phosphohydrolase polar amino acid importing, EC 3.6.3.21
   H2O [cytosol_0] + ATP [cytosol_0] + L-Histidine [extracellular_0] => ADP [cytosol_0] + Phosphate [cytosol_0] + H+ [cytosol_0] + L-Histidine [cytosol_0]
   Genes: Aliivibrio_sp._A24_bc68__testmultiplegenomes.RAST.CDS.1039 or Aliivibrio_sp._A24_bc68__testmultiplegenomes.RAST.CDS.1041

67. HISt2
   H+ [extracellular_0] + L-Histidine [extracellular_0] <=> L-Histidine [cytosol_0] + H+ [cytosol_0]
   Genes: unknown gene

68. Transport of deoxycytidine extracellular
   H+ [extracellular_0] + Deoxycytidine [extracellular_0] <=> H+ [cytosol_0] + Deoxycytidine [cytosol_0]
   Genes: Aliivibrio_sp._A24_bc68__testmultiplegenomes.RAST.CDS.1176 or (Aliivibrio_sp._A24_bc68__testmultiplegenomes.RAST.CDS.1721 or Aliivibrio_sp._A24_bc68__testmultiplegenomes.RAST.CDS.1444 or Aliivibrio_sp._A24_bc68__testmultiplegenomes.RAST.CDS.550 or Aliivibrio_sp._A24_bc68__testmultiplegenomes.RAST.CDS.2351)

69. melibiose transport in via symport
   H+ [extracellular_0] + Melibiose [extracellular_0] <=> H+ [cytosol_0] + Melibiose [cytosol_0]
   Genes: Aliivibrio_sp._A24_bc68__testmultiplegenomes.RAST.CDS.2904

70. SERt2, EC 2.A.42.-.-
   L-Serine [extracellular_0] + H+ [extracellular_0] <=> L-Serine [cytosol_0] + H+ [cytosol_0]
   Genes: Aliivibrio_sp._A24_bc68__testmultiplegenomes.RAST.CDS.1628

71. L-carnitine outward transport (H+ antiport)
   H+ [extracellular_0] + Carnitine [extracellular_0] <=> H+ [cytosol_0] + Carnitine [cytosol_0]
   Genes: Aliivibrio_sp._A24_bc68__testmultiplegenomes.RAST.CDS.2159 or Aliivibrio_sp._A24_bc68__testmultiplegenomes.RAST.CDS.1688 or Aliivibrio_sp._A24_bc68__testmultiplegenomes.RAST.CDS.1350

72. D methionine transport via ABC system, EC 7.4.2.j
   H2O [cytosol_0] + ATP [cytosol_0] + D-Methionine [extracellular_0] => ADP [cytosol_0] + Phosphate [cytosol_0] + H+ [cytosol_0] + D-Methionine [cytosol_0]
   Genes: Aliivibrio_sp._A24_bc68__testmultiplegenomes.RAST.CDS.2168 and Aliivibrio_sp._A24_bc68__testmultiplegenomes.RAST.CDS.2169

73. Aspartate-H+ symport
   L-Aspartate [extracellular_0] + H+ [extracellular_0] <=> L-Aspartate [cytosol_0] + H+ [cytosol_0]
   Genes: Aliivibrio_sp._A24_bc68__testmultiplegenomes.RAST.CDS.1797 or Aliivibrio_sp._A24_bc68__testmultiplegenomes.RAST.CDS.1651